Organism: Monascus purpureus. Proteins placed by automatic annotation (unreviewed entries).

Sub-pathway: chorismate from D-erythrose 4-phosphate and phosphoenolpyruvate
Step 1 of 7: 3-deoxy-7-phosphoheptulonate synthase (EC 2.5.1.54). Genes: ARO8_1 (MPDQ_000378, A0A507QTD7)
  D-erythrose 4-phosphate + phosphoenolpyruvate + H2O = 7-phospho-2-dehydro-3-deoxy-D-arabino-heptonate + phosphate [RHEA:14717]
Step 6 of 7: 3-phosphoshikimate 1-carboxyvinyltransferase (EC 2.5.1.19); 3-dehydroquinate synthase (EC 4.2.3.4); 3-dehydroquinate dehydratase (EC 4.2.1.10); shikimate dehydrogenase (NADP(+)) (EC 1.1.1.25); shikimate kinase (EC 2.7.1.71). Genes: ARO1 (MPDQ_006309, A0A507QY92)
  3-phosphoshikimate + phosphoenolpyruvate = 5-O-(1-carboxyvinyl)-3-phosphoshikimate + phosphate [RHEA:21256]
  7-phospho-2-dehydro-3-deoxy-D-arabino-heptonate = 3-dehydroquinate + phosphate [RHEA:21968]
  3-dehydroquinate = 3-dehydroshikimate + H2O [RHEA:21096]
  shikimate + NADP(+) = 3-dehydroshikimate + NADPH + H(+) [RHEA:17737]
  shikimate + ATP = 3-phosphoshikimate + ADP + H(+) [RHEA:13121]
Step 7 of 7: chorismate synthase (EC 4.2.3.5). Genes: ARO2 (MPDQ_006658, A0A507R6Z5)
  5-O-(1-carboxyvinyl)-3-phosphoshikimate = chorismate + phosphate [RHEA:21020]

Pathway: chorismate biosynthesis (metabolic intermediate biosynthesis) in Monascus purpureus.
